Organism: Winogradskyella jejuensis. Proteins placed by automatic annotation (unreviewed entries).

Sub-pathway: CTP from cytidine
Step 1 of 3: uridine/cytidine kinase (EC 2.7.1.48). Genes: SAMN05444148_0104 (A0A1M5JQ55)
  cytidine + ATP = CMP + ADP + H(+) [RHEA:24674]
  uridine + ATP = UMP + ADP + H(+) [RHEA:16825]

Pathway: CTP biosynthesis via salvage pathway (pyrimidine metabolism) in Winogradskyella jejuensis.
